UMP biosynthesis via de novo pathway in Pseudoprevotella muciniphila

Class: Pyrimidine metabolism. Proteins placed by automatic annotation (unreviewed entries).

Sub-pathway: (S)-dihydroorotate from bicarbonate
Step 1 of 3: carbamoyl-phosphate synthase (glutamine-hydrolyzing) (EC 6.3.5.5); glutaminase (EC 3.5.1.2). Genes: carA (C7Y71_001490, A0A5P8E473)
  hydrogencarbonate + L-glutamine + 2 ATP + H2O = carbamoyl phosphate + L-glutamate + 2 ADP + phosphate + 2 H(+) [RHEA:18633]
  L-glutamine + H2O = L-glutamate + NH4(+) [RHEA:15889]
Step 2 of 3: aspartate carbamoyltransferase (EC 2.1.3.2). Genes: pyrB (C7Y71_010850, A0A5P8E933)
  carbamoyl phosphate + L-aspartate = N-carbamoyl-L-aspartate + phosphate + H(+) [RHEA:20013]

Sub-pathway: UMP from orotate
Step 1 of 2: orotate phosphoribosyltransferase (EC 2.4.2.10). Genes: pyrE (C7Y71_005665, A0A5P8E6L0)
  orotidine 5'-phosphate + diphosphate = orotate + 5-phospho-alpha-D-ribose 1-diphosphate [RHEA:10380]
Step 2 of 2: orotidine-5'-phosphate decarboxylase (EC 4.1.1.23). Genes: pyrF (C7Y71_001475, A0A5P8E4D7)
  orotidine 5'-phosphate + H(+) = UMP + CO2 [RHEA:11596]

Not placed at a step:
Member. Genes: pyrD (C7Y71_000230, A0A5P8E3I8)
  (S)-dihydroorotate + A = orotate + AH2 [RHEA:18073]
